AMP biosynthesis via salvage pathway in Chlorella sorokiniana

Class: Purine metabolism. Proteins placed by automatic annotation (unreviewed entries).

Sub-pathway: AMP from adenine
Step 1 of 1: adenine phosphoribosyltransferase (EC 2.4.2.7). Genes: C2E21_8775 (A0A2P6TDB2)
  AMP + diphosphate = 5-phospho-alpha-D-ribose 1-diphosphate + adenine [RHEA:16609]
